Peptidoglycan biosynthesis in Desulforamulus aeronauticus DSM 10349

Class: Cell wall biogenesis. Proteins placed by automatic annotation (unreviewed entries).

Member: D-alanine--D-alanine ligase (EC 6.3.2.4). Genes: ddl (SAMN02745123_00074, A0A1M6NDW3)
  2 D-alanine + ATP = D-alanyl-D-alanine + ADP + phosphate + H(+) [RHEA:11224]
Member: UDP-N-acetylmuramate dehydrogenase (EC 1.3.1.98). Genes: murB (SAMN02745123_01246, A0A1M6QWE5)
  UDP-N-acetyl-alpha-D-muramate + NADP(+) = UDP-N-acetyl-3-O-(1-carboxyvinyl)-alpha-D-glucosamine + NADPH + H(+) [RHEA:12248]
Member: glutamate racemase (EC 5.1.1.3). Genes: murI (SAMN02745123_01934, A0A1M6SP68)
  L-glutamate = D-glutamate [RHEA:12813]
Member: UDP-N-acetylmuramoyl-L-alanine--D-glutamate ligase (EC 6.3.2.9). Genes: murD (SAMN02745123_01242, A0A1M6QWG5)
  UDP-N-acetyl-alpha-D-muramoyl-L-alanine + D-glutamate + ATP = UDP-N-acetyl-alpha-D-muramoyl-L-alanyl-D-glutamate + ADP + phosphate + H(+) [RHEA:16429]
Member: UDP-N-acetylglucosamine 1-carboxyvinyltransferase (EC 2.5.1.7). Genes: murA (SAMN02745123_01247, A0A1M6QWU1), murA (SAMN02745123_02152, A0A1M6T3J6), murA (SAMN02745123_02249, A0A1M6TBS2)
  phosphoenolpyruvate + UDP-N-acetyl-alpha-D-glucosamine = UDP-N-acetyl-3-O-(1-carboxyvinyl)-alpha-D-glucosamine + phosphate [RHEA:18681]
Member: UDP-N-acetylmuramate--L-alanine ligase (EC 6.3.2.8). Genes: murC (SAMN02745123_01245, A0A1M6QW85)
  UDP-N-acetyl-alpha-D-muramate + L-alanine + ATP = UDP-N-acetyl-alpha-D-muramoyl-L-alanine + ADP + phosphate + H(+) [RHEA:23372]
Member: UDP-N-acetylmuramoyl-L-alanyl-D-glutamate--2,6-diaminopimelate ligase (EC 6.3.2.13). Genes: murE (SAMN02745123_01239, A0A1M6QVT0)
  UDP-N-acetyl-alpha-D-muramoyl-L-alanyl-D-glutamate + meso-2,6-diaminopimelate + ATP = UDP-N-acetyl-alpha-D-muramoyl-L-alanyl-gamma-D-glutamyl-meso-2,6-diaminopimelate + ADP + phosphate + H(+) [RHEA:23676]
Member: peptidoglycan glycosyltransferase (EC 2.4.99.28). Genes: SAMN02745123_00066 (A0A1M6ND09), SAMN02745123_00475 (A0A1M6P5L5), rodA (SAMN02745123_02447, A0A1M6TUX8), SAMN02745123_03490 (A0A1M6W5M8)
  [GlcNAc-(1->4)-Mur2Ac(oyl-L-Ala-gamma-D-Glu-L-Lys-D-Ala-D-Ala)](n)-di-trans,octa-cis-undecaprenyl diphosphate + beta-D-GlcNAc-(1->4)-Mur2Ac(oyl-L-Ala-gamma-D-Glu-L-Lys-D-Ala-D-Ala)-di-trans,octa-cis-undecaprenyl diphosphate = [GlcNAc-(1->4)-Mur2Ac(oyl-L-Ala-gamma-D-Glu-L-Lys-D-Ala-D-Ala)](n+1)-di-trans,octa-cis-undecaprenyl diphosphate + di-trans,octa-cis-undecaprenyl diphosphate + H(+) [RHEA:23708]
Member: UDP-N-acetylmuramoyl-tripeptide--D-alanyl-D-alanine ligase (EC 6.3.2.10). Genes: murF (SAMN02745123_01240, A0A1M6QVU9)
  D-alanyl-D-alanine + UDP-N-acetyl-alpha-D-muramoyl-L-alanyl-gamma-D-glutamyl-meso-2,6-diaminopimelate + ATP = UDP-N-acetyl-alpha-D-muramoyl-L-alanyl-gamma-D-glutamyl-meso-2,6-diaminopimeloyl-D-alanyl-D-alanine + ADP + phosphate + H(+) [RHEA:28374]
Member: phospho-N-acetylmuramoyl-pentapeptide-transferase (EC 2.7.8.13). Genes: mraY (SAMN02745123_01241, A0A1M6QW42)
  UDP-N-acetyl-alpha-D-muramoyl-L-alanyl-gamma-D-glutamyl-meso-2,6-diaminopimeloyl-D-alanyl-D-alanine + di-trans,octa-cis-undecaprenyl phosphate = di-trans,octa-cis-undecaprenyl diphospho-N-acetyl-alpha-D-muramoyl-L-alanyl-D-glutamyl-meso-2,6-diaminopimeloyl-D-alanyl-D-alanine + UMP [RHEA:28386]
Member: undecaprenyldiphospho-muramoylpentapeptide beta-N-acetylglucosaminyltransferase (EC 2.4.1.227). Genes: murG (SAMN02745123_01244, A0A1M6QW32)
  di-trans,octa-cis-undecaprenyl diphospho-N-acetyl-alpha-D-muramoyl-L-alanyl-D-glutamyl-meso-2,6-diaminopimeloyl-D-alanyl-D-alanine + UDP-N-acetyl-alpha-D-glucosamine = di-trans,octa-cis-undecaprenyl diphospho-[N-acetyl-alpha-D-glucosaminyl-(1->4)]-N-acetyl-alpha-D-muramoyl-L-alanyl-D-glutamyl-meso-2,6-diaminopimeloyl-D-alanyl-D-alanine + UDP + H(+) [RHEA:31227]
Member: lipid II isoglutaminyl synthase (glutamine-hydrolyzing) (EC 6.3.5.13); glutaminase (EC 3.5.1.2). Genes: gatD (SAMN02745123_02670, A0A1M6UA49)
  beta-D-GlcNAc-(1->4)-Mur2Ac(oyl-L-Ala-gamma-D-Glu-L-Lys-D-Ala-D-Ala)-di-trans,octa-cis-undecaprenyl diphosphate + L-glutamine + ATP + H2O = beta-D-GlcNAc-(1->4)-Mur2Ac(oyl-L-Ala-D-isoglutaminyl-L-Lys-D-Ala-D-Ala)-di-trans,octa-cis-undecaprenyl diphosphate + L-glutamate + ADP + phosphate + H(+) [RHEA:57928]
  L-glutamine + H2O = L-glutamate + NH4(+) [RHEA:15889]
Member: lipid II isoglutaminyl synthase (glutamine-hydrolyzing) (EC 6.3.5.13). Genes: murT (SAMN02745123_02671, A0A1M6UA72)
  beta-D-GlcNAc-(1->4)-Mur2Ac(oyl-L-Ala-gamma-D-Glu-L-Lys-D-Ala-D-Ala)-di-trans,octa-cis-undecaprenyl diphosphate + L-glutamine + ATP + H2O = beta-D-GlcNAc-(1->4)-Mur2Ac(oyl-L-Ala-D-isoglutaminyl-L-Lys-D-Ala-D-Ala)-di-trans,octa-cis-undecaprenyl diphosphate + L-glutamate + ADP + phosphate + H(+) [RHEA:57928]
  beta-D-GlcNAc-(1->4)-Mur2Ac(oyl-L-Ala-gamma-D-Glu-L-Lys-D-Ala-D-Ala)-di-trans,octa-cis-undecaprenyl diphosphate + ATP = beta-D-GlcNAc-(1->4)-Mur2Ac(oyl-L-Ala-gamma-D-O-P-Glu-L-Lys-D-Ala-D-Ala)-di-trans,octa-cis-undecaprenyl diphosphate + ADP [RHEA:59488]
  beta-D-GlcNAc-(1->4)-Mur2Ac(oyl-L-Ala-gamma-D-O-P-Glu-L-Lys-D-Ala-D-Ala)-di-trans,octa-cis-undecaprenyl diphosphate + NH4(+) = beta-D-GlcNAc-(1->4)-Mur2Ac(oyl-L-Ala-D-isoglutaminyl-L-Lys-D-Ala-D-Ala)-di-trans,octa-cis-undecaprenyl diphosphate + phosphate + H(+) [RHEA:57932]
Other members. Genes: SAMN02745123_00421 (A0A1M6P2L3), SAMN02745123_00508 (A0A1M6PCZ0), SAMN02745123_01221 (A0A1M6QUT7), amj (SAMN02745123_01357, A0A1M6R8N3), SAMN02745123_01565 (A0A1M6RQP2), SAMN02745123_01856 (A0A1M6SFD3), SAMN02745123_01907 (A0A1M6SMU5), murJ (SAMN02745123_03094, A0A1M6V831), SAMN02745123_03643 (A0A1M6WIR4)
